Organism: Pyrobaculum neutrophilum V24Sta. Proteins placed by automatic annotation (unreviewed entries).

Sub-pathway: GMP from XMP (L-Gln route)
Step 1 of 1: GMP synthase (glutamine-hydrolyzing) (EC 6.3.5.2). Genes: guaA (Tneu_1516, B1Y9L1)
  XMP + L-glutamine + ATP + H2O = GMP + L-glutamate + AMP + diphosphate + 2 H(+) [RHEA:11680]

Pathway: GMP biosynthesis (purine metabolism) in Pyrobaculum neutrophilum V24Sta.
